Glycolysis / Gluconeogenesis - Roseovarius indicus
KEGG pathway rid00010
Organism: Roseovarius indicus (Prokaryotes > Bacteria > Alphaproteobacteria > Roseovarius)
Projected from a reference pathway through KEGG orthologs, so not all of it need apply to this organism.
Class: Metabolism > Carbohydrate metabolism

[Gluconeogenesis, oxaloacetate => fructose-6P (module M00003, complete in this genome)]
1) Oxaloacetate => Phosphoenolpyruvate. ATP + Oxaloacetate <=> ADP + Phosphoenolpyruvate + CO2 (R00341, EC 4.1.1.49). Catalysed by phosphoenolpyruvate carboxykinase (ATP): pckA (RIdsm_00190).
2) Phosphoenolpyruvate <=> 2-Phospho-D-glycerate. 2-Phospho-D-glycerate <=> Phosphoenolpyruvate + H2O (R00658, EC 4.2.1.11). Catalysed by enolase 1/2/3: eno (RIdsm_03056).
3) 2-Phospho-D-glycerate <=> 3-Phospho-D-glycerate (R01518, EC 5.4.2.12). Catalysed by 2,3-bisphosphoglycerate-independent phosphoglycerate mutase: gpmI (RIdsm_00100).
4) 3-Phospho-D-glycerate <=> 3-Phospho-D-glyceroyl phosphate. ATP + 3-Phospho-D-glycerate <=> ADP + 3-Phospho-D-glyceroyl phosphate (R01512, EC 2.7.2.3). Catalysed by phosphoglycerate kinase: pgk (RIdsm_03309).
5) 3-Phospho-D-glyceroyl phosphate <=> D-Glyceraldehyde 3-phosphate. D-Glyceraldehyde 3-phosphate + Orthophosphate + NAD+ <=> 3-Phospho-D-glyceroyl phosphate + NADH + H+ (R01061, EC 1.2.1.12). Catalysed by glyceraldehyde 3-phosphate dehydrogenase (phosphorylating): gapB (RIdsm_02613), gapA_1 (RIdsm_03919), gapA_2 (RIdsm_04407).
6) D-Glyceraldehyde 3-phosphate <=> Glycerone phosphate (R01015, EC 5.3.1.1). Catalysed by triosephosphate isomerase (TIM): tpiA (RIdsm_03219).
7) Glycerone phosphate + D-Glyceraldehyde 3-phosphate <=> D-Fructose 1,6-bisphosphate. D-Fructose 1,6-bisphosphate <=> Glycerone phosphate + D-Glyceraldehyde 3-phosphate (R01068, EC 4.1.2.13). Catalysed by fructose-bisphosphate aldolase, class I: fda (RIdsm_03314).
8) D-Fructose 1,6-bisphosphate => D-Fructose 6-phosphate. D-Fructose 1,6-bisphosphate + H2O <=> D-Fructose 6-phosphate + Orthophosphate (R00762, EC 3.1.3.11). Catalysed by fructose-1,6-bisphosphatase II / sedoheptulose-1,7-bisphosphatase: glpX (RIdsm_02037).

[Pyruvate oxidation, pyruvate => acetyl-CoA (module M00307, complete in this genome)]
1) Pyruvate + Thiamin diphosphate => 2-(alpha-Hydroxyethyl)thiamine diphosphate. Pyruvate + Thiamin diphosphate <=> 2-(alpha-Hydroxyethyl)thiamine diphosphate + CO2 (R00014, EC 1.2.4.1). Catalysed by pyruvate dehydrogenase E1 component subunit alpha: pdhA (RIdsm_01063), acoA (RIdsm_02289); pyruvate dehydrogenase E1 component subunit beta: bfmBAB (RIdsm_02288), bkdA2_2 (RIdsm_01062).
2) 2-(alpha-Hydroxyethyl)thiamine diphosphate + Enzyme N6-(lipoyl)lysine <=> [Dihydrolipoyllysine-residue acetyltransferase] S-acetyldihydrolipoyllysine + Thiamin diphosphate (R03270, EC 1.2.4.1). Catalysed by pyruvate dehydrogenase E1 component subunit alpha: pdhA, acoA; pyruvate dehydrogenase E1 component subunit beta: bfmBAB, bkdA2_2.
3) [Dihydrolipoyllysine-residue acetyltransferase] S-acetyldihydrolipoyllysine <=> Acetyl-CoA + Enzyme N6-(dihydrolipoyl)lysine. Acetyl-CoA + Enzyme N6-(dihydrolipoyl)lysine <=> CoA + [Dihydrolipoyllysine-residue acetyltransferase] S-acetyldihydrolipoyllysine (R02569, EC 2.3.1.12). Catalysed by pyruvate dehydrogenase E2 component (dihydrolipoyllysine-residue acetyltransferase): pdhC_2 (RIdsm_02287), pdhC_1 (RIdsm_01061).
* Alternative to steps 1-3: Pyruvate => Acetyl-CoA. Pyruvate + CoA + NAD+ <=> Acetyl-CoA + CO2 + NADH + H+ (R00209, EC 1.2.1.104). Catalysed by pyruvate dehydrogenase E1 component subunit alpha: pdhA, acoA; pyruvate dehydrogenase E1 component subunit beta: bfmBAB, bkdA2_2; dihydrolipoyl dehydrogenase: lpd3 (RIdsm_04554), lpdV (RIdsm_00823), lpd_1 (RIdsm_02985), lpd_2 (RIdsm_03102); pyruvate dehydrogenase E2 component (dihydrolipoyllysine-residue acetyltransferase): pdhC_2, pdhC_1.
4) Enzyme N6-(dihydrolipoyl)lysine <=> Enzyme N6-(lipoyl)lysine. Enzyme N6-(dihydrolipoyl)lysine + NAD+ <=> Enzyme N6-(lipoyl)lysine + NADH + H+ (R07618, EC 1.8.1.4). Catalysed by dihydrolipoyl dehydrogenase: lpd3, lpdV, lpd_1, lpd_2.

[Glycolysis (Embden-Meyerhof pathway), glucose => pyruvate (module M00001, partly present)]
1) alpha-D-Glucose => alpha-D-Glucose 6-phosphate. ATP + alpha-D-Glucose <=> ADP + alpha-D-Glucose 6-phosphate (R01786, EC 2.7.1.2). Catalysed by glucokinase: glk (RIdsm_04850).
2) alpha-D-Glucose 6-phosphate <=> D-Fructose 6-phosphate (R13199, EC 5.3.1.9). Catalysed by glucose-6-phosphate isomerase: pgi (RIdsm_03061).
3) D-Fructose 6-phosphate => D-Fructose 1,6-bisphosphate. Reaction R00756 or R05805. No gene is listed for this step.
4) D-Fructose 1,6-bisphosphate <=> Glycerone phosphate + D-Glyceraldehyde 3-phosphate. Reaction R01068 (fda), as in step 7 of module M00003.
5) Glycerone phosphate <=> D-Glyceraldehyde 3-phosphate. Reaction R01015 (tpiA), as in step 6 of module M00003.
6) D-Glyceraldehyde 3-phosphate <=> 3-Phospho-D-glyceroyl phosphate. Reaction R01061 (gapB, gapA_1, gapA_2), as in step 5 of module M00003.
7) 3-Phospho-D-glyceroyl phosphate <=> 3-Phospho-D-glycerate. Reaction R01512 (pgk), as in step 4 of module M00003.
8) 3-Phospho-D-glycerate <=> 2-Phospho-D-glycerate. Reaction R01518 (gpmI), as in step 3 of module M00003.
9) 2-Phospho-D-glycerate <=> Phosphoenolpyruvate. Reaction R00658 (eno), as in step 2 of module M00003.
10) Phosphoenolpyruvate => Pyruvate. ATP + Pyruvate <=> ADP + Phosphoenolpyruvate (R00200, EC 2.7.1.40). Catalysed by pyruvate kinase: ttuE (RIdsm_00330).

[Further reactions]
* beta-D-Glucose => beta-D-Glucose 6-phosphate. ATP + beta-D-Glucose <=> ADP + beta-D-Glucose 6-phosphate (R01600, EC 2.7.1.2). Catalysed by glucokinase: glk.
* alpha-D-Glucose 6-phosphate <=> beta-D-Glucose 6-phosphate (R02739, EC 5.3.1.9). Catalysed by glucose-6-phosphate isomerase: pgi.
* alpha-D-Glucose 6-phosphate <=> beta-D-Fructose 6-phosphate (R02740, EC 5.3.1.9). Catalysed by glucose-6-phosphate isomerase: pgi.
* Pyruvate <=> Phosphoenolpyruvate. ATP + Pyruvate + Orthophosphate <=> AMP + Phosphoenolpyruvate + Diphosphate (R00206, EC 2.7.9.1). Catalysed by pyruvate, orthophosphate dikinase: ppdK (RIdsm_03453).
* Acetyl-CoA => Acetate. ATP + Acetate + CoA <=> ADP + Acetyl-CoA + Orthophosphate (R00229, EC 6.2.1.13). Catalysed by acetate---CoA ligase (ADP-forming) subunit beta: RIdsm_05510; acetate---CoA ligase (ADP-forming): RIdsm_05496, sucD_3 (RIdsm_05506), sucD_4 (RIdsm_05509), RIdsm_05598.
* Acetate => Acetyl-CoA. ATP + Acetate + CoA <=> AMP + Diphosphate + Acetyl-CoA (R00235, EC 6.2.1.1). Catalysed by acetyl-CoA synthetase: acsA_1 (RIdsm_01157), acs (RIdsm_05468), acsA_2 (RIdsm_02333), acsA_3 (RIdsm_03706).
* Acetaldehyde <=> Acetate. Acetaldehyde + NAD+ + H2O <=> Acetate + NADH + H+ (R00710, EC 1.2.1.3). Catalysed by aldehyde dehydrogenase (NAD+): ald_1 (RIdsm_01226), puuC_3 (RIdsm_01236), ald_3 (RIdsm_04943), aldA_1 (RIdsm_00390), aldA_3 (RIdsm_02179).
* Ethanol <=> Acetaldehyde. Ethanol + NAD+ <=> Acetaldehyde + NADH + H+ (R00754, EC 1.1.1.1). Catalysed by S-(hydroxymethyl)glutathione dehydrogenase / alcohol dehydrogenase: flhA_2 (RIdsm_04632); alcohol dehydrogenase, propanol-preferring: adhT_2 (RIdsm_01565).
* D-Glucose 1-phosphate <=> alpha-D-Glucose 6-phosphate (R00959, EC 5.4.2.2). Catalysed by phosphomannomutase / phosphoglucomutase: algC (RIdsm_00402).

[Modules complete in this genome]
* Glycolysis, core module involving three-carbon compounds (M00002)
* Gluconeogenesis, oxaloacetate => fructose-6P (M00003)
* Pyruvate oxidation, pyruvate => acetyl-CoA (M00307)
